Organism: Paramagnetospirillum kuznetsovii. Proteins placed by automatic annotation (unreviewed entries).

Member: thymidylate synthase (EC 2.1.1.45). Genes: thyA (CU669_10380, A0A364NYC8)
  dUMP + (6R)-5,10-methylene-5,6,7,8-tetrahydrofolate = 7,8-dihydrofolate + dTMP [RHEA:12104]

Pathway: dTTP biosynthesis (pyrimidine metabolism) in Paramagnetospirillum kuznetsovii.
